Pathway: Carbapenem biosynthesis - Sphingopyxis terrae subsp. terrae
KEGG pathway ster00332
Organism: Sphingopyxis terrae subsp. terrae (Prokaryotes > Bacteria > Alphaproteobacteria > Sphingopyxis)
Derived from the reference map by orthology, which does not show that the pathway is active here.
Class: Metabolism > Biosynthesis of other secondary metabolites

Carbapenems are broad-spectrum beta-lactam antibiotics, which are often considered as the antibiotics of last resort. A naturally occurring carbapenem, thienamycin, was first discovered in Streptomyces cattleya. This diagram shows how a simple carbapenem, carbapenem-3-carboxylate, is synthesized from malonyl-CoA and pyrroline-5-carboxylate. For structurally complex carbapenems, such as thienamycin, olivanic acid, epi-thienamycin and carbapenems of the OA-6129 group, uncertainty remains about the mechanism and timing for the inversion of the C-5 carbapenam bridgehead, the desaturation of the C-2/C-3 bond and the attachment of the C-2 and C-6 side chains.

## Reactions
* L-Glutamate => L-Glutamyl 5-phosphate. ATP + L-Glutamate <=> ADP + L-Glutamyl 5-phosphate (R00239, EC 2.7.2.11). Catalysed by glutamate 5-kinase: AOA14_05165.
* L-Glutamyl 5-phosphate => L-Glutamate 5-semialdehyde. L-Glutamate 5-semialdehyde + Orthophosphate + NADP+ <=> L-Glutamyl 5-phosphate + NADPH + H+ (R03313, EC 1.2.1.41). Catalysed by glutamate-5-semialdehyde dehydrogenase: proA (AOA14_02490).
